Organism: Megasphaera stantonii. Proteins placed by automatic annotation (unreviewed entries).

Sub-pathway: AMP from ADP
Step 1 of 1: adenylate kinase (EC 2.7.4.3). Genes: adk (DKB62_03815, A0A346AY19)
  AMP + ATP = 2 ADP [RHEA:12973]

Pathway: AMP biosynthesis via salvage pathway (purine metabolism) in Megasphaera stantonii.
